Nsd3
Organism: Rattus norvegicus (translated from human by orthology)
Identifier: A0A0G2K001

Regulation collected from pathway and interaction resources:
Foxp3 regulates transcription of Nsd3 [HTRIdb; PMID 20554955]
Binding partners, no direction known: A0JPM8 [SPIKE; PMID 20936779]; A6KLN8 [BioGRID, HINT; PMID 33361816, 25494638, 26912663]; Brd4 [DIP, HINT; PMID 27291650, 26626481]; Q6LED0 [BioGRID, HINT; PMID 33361816, 25494638, 26912663]